L-alanine degradation via dehydrogenase pathway in Mycolicibacterium doricum

Class: Amino-acid degradation. Proteins placed by automatic annotation (unreviewed entries).

Sub-pathway: NH(3) and pyruvate from L-alanine
Step 1 of 1: alanine dehydrogenase (EC 1.4.1.1). Genes: AWC01_11465 (A0A1X1T8C2)
  L-alanine + NAD(+) + H2O = pyruvate + NH4(+) + NADH + H(+) [RHEA:18405]
